Methylamine degradation in Sphaerotilus mobilis

Class: One-carbon metabolism. Proteins placed by automatic annotation (unreviewed entries).

Other members. Genes: EV685_2945 (A0A4Q7LHV0), EV685_2946 (A0A4Q7LIJ3)
